Organism: Marchantia polymorpha
Source: MapMan bin assignment (MapMan store resource 538)

Genes assigned to this bin (5):
mapoly0007s0251, mapoly0085s0045, mapoly0002s0303, mapoly0123s0028, mapoly0168s0005

MapMan bin: Protein homeostasis > proteolysis > serine-type peptidase activities > S16-class protease (LON)
Identifier: 19.4.2.4
Parent bin: Protein homeostasis > proteolysis > serine-type peptidase activities
